A KEGG organism pathway
Organism: Candidatus Viadribacter manganicus (Prokaryotes > Bacteria > Alphaproteobacteria > Viadribacter)
Derived from the reference map by orthology, which does not show that the pathway is active here.

Reaction sequence 1
Step 1: Pyruvate + Thiamin diphosphate => 2-(alpha-Hydroxyethyl)thiamine diphosphate. Pyruvate + Thiamin diphosphate <=> 2-(alpha-Hydroxyethyl)thiamine diphosphate + CO2 (R00014, EC 1.2.4.1). Catalysed by pyruvate dehydrogenase E1 component subunit alpha: ATE48_00575; pyruvate dehydrogenase E1 component subunit beta: ATE48_00565; pyruvate dehydrogenase E1 component: ATE48_12650.
Step 2: 2-(alpha-Hydroxyethyl)thiamine diphosphate + Enzyme N6-(lipoyl)lysine <=> [Dihydrolipoyllysine-residue acetyltransferase] S-acetyldihydrolipoyllysine + Thiamin diphosphate (R03270, EC 1.2.4.1). Catalysed by pyruvate dehydrogenase E1 component subunit alpha: ATE48_00575; pyruvate dehydrogenase E1 component subunit beta: ATE48_00565; pyruvate dehydrogenase E1 component: ATE48_12650.
Step 3: [Dihydrolipoyllysine-residue acetyltransferase] S-acetyldihydrolipoyllysine <=> Acetyl-CoA + Enzyme N6-(dihydrolipoyl)lysine. Acetyl-CoA + Enzyme N6-(dihydrolipoyl)lysine <=> CoA + [Dihydrolipoyllysine-residue acetyltransferase] S-acetyldihydrolipoyllysine (R02569, EC 2.3.1.12). Catalysed by pyruvate dehydrogenase E2 component (dihydrolipoyllysine-residue acetyltransferase): ATE48_00550.
* Alternative to steps 1-3: Pyruvate => Acetyl-CoA. Pyruvate + CoA + NAD+ <=> Acetyl-CoA + CO2 + NADH + H+ (R00209, EC 1.2.1.104). Catalysed by pyruvate dehydrogenase E1 component subunit alpha: ATE48_00575; pyruvate dehydrogenase E1 component subunit beta: ATE48_00565; pyruvate dehydrogenase E1 component: ATE48_12650; dihydrolipoyl dehydrogenase: ATE48_00520, ATE48_09935; pyruvate dehydrogenase E2 component (dihydrolipoyllysine-residue acetyltransferase): ATE48_00550. Alternatively: 2 Reduced ferredoxin + Acetyl-CoA + CO2 + 2 H+ <=> 2 Oxidized ferredoxin + Pyruvate + CoA (R01196, EC 1.2.7.11). Catalysed by 2-oxoglutarate/2-oxoacid ferredoxin oxidoreductase subunit alpha: ATE48_11815; 2-oxoglutarate/2-oxoacid ferredoxin oxidoreductase subunit beta: ATE48_11820.
Step 4: Enzyme N6-(dihydrolipoyl)lysine <=> Enzyme N6-(lipoyl)lysine. Enzyme N6-(dihydrolipoyl)lysine + NAD+ <=> Enzyme N6-(lipoyl)lysine + NADH + H+ (R07618, EC 1.8.1.4). Catalysed by dihydrolipoyl dehydrogenase: ATE48_00520, ATE48_09935.

Reaction sequence 2
Step 1: (S)-Malate <=> Pyruvate + CO2. (S)-Malate + NADP+ <=> Pyruvate + CO2 + NADPH + H+ (R00216, EC 1.1.1.40). Catalysed by malate dehydrogenase (oxaloacetate-decarboxylating)(NADP+): ATE48_10130.
Step 2: Pyruvate <=> Phosphoenolpyruvate. ATP + Pyruvate + Orthophosphate <=> AMP + Phosphoenolpyruvate + Diphosphate (R00206, EC 2.7.9.1). Catalysed by pyruvate, orthophosphate dikinase: ATE48_03425.

Further reactions
* Oxaloacetate <=> (S)-Malate. (S)-Malate + NAD+ <=> Oxaloacetate + NADH + H+ (R00342, EC 1.1.1.37). Catalysed by malate dehydrogenase: ATE48_10030.
* Phosphoenolpyruvate => Pyruvate. ATP + Pyruvate <=> ADP + Phosphoenolpyruvate (R00200, EC 2.7.1.40). Catalysed by pyruvate kinase: ATE48_15700.
* Acetate <=> Acetyl adenylate. ATP + Acetate <=> Diphosphate + Acetyl adenylate (R00316, EC 6.2.1.1). Catalysed by acetyl-CoA synthetase: ATE48_11475.
* Acetyl adenylate <=> Acetyl-CoA. Acetyl adenylate + CoA <=> AMP + Acetyl-CoA (R00236, EC 6.2.1.1). Catalysed by acetyl-CoA synthetase: ATE48_11475.
* Acetyl-CoA => Acetoacetyl-CoA. 2 Acetyl-CoA <=> CoA + Acetoacetyl-CoA (R00238, EC 2.3.1.9). Catalysed by acetyl-CoA C-acetyltransferase: ATE48_12605, ATE48_12935, ATE48_04395, ATE48_17960, ATE48_04945, ATE48_15195, ATE48_02205, ATE48_02240, ATE48_02280.
* Acetyl-CoA => Malonyl-CoA. ATP + Acetyl-CoA + HCO3- <=> ADP + Orthophosphate + Malonyl-CoA (R00742, EC 6.4.1.2). Catalysed by acetyl-CoA carboxylase, biotin carboxylase subunit: ATE48_18325; acetyl-CoA carboxylase carboxyl transferase subunit alpha: ATE48_06120; acetyl-CoA carboxylase carboxyl transferase subunit beta: ATE48_12385; acetyl-CoA carboxylase biotin carboxyl carrier protein: ATE48_18330.
* Acetyl-CoA => alpha-Isopropylmalate. alpha-Isopropylmalate + CoA <=> Acetyl-CoA + 3-Methyl-2-oxobutanoic acid + H2O (R01213, EC 2.3.3.13). Catalysed by 2-isopropylmalate synthase: ATE48_10730.
* (R)-Lactate => Pyruvate. (R)-Lactate + 2 Ferricytochrome c <=> Pyruvate + 2 Ferrocytochrome c + 2 H+ (R00197, EC 1.1.2.4). Catalysed by D-lactate dehydrogenase (cytochrome): ATE48_08855, ATE48_11270.
* Phosphoenolpyruvate => Pyruvate. Nucleoside triphosphate + Pyruvate <=> NDP + Phosphoenolpyruvate (R02320, EC 2.7.1.40). Catalysed by pyruvate kinase: ATE48_15700.
* Oxaloacetate <=> Phosphoenolpyruvate. GTP + Oxaloacetate <=> GDP + Phosphoenolpyruvate + CO2 (R00431, EC 4.1.1.32). Catalysed by phosphoenolpyruvate carboxykinase (GTP): ATE48_10530.
* Oxaloacetate <=> Phosphoenolpyruvate. ITP + Oxaloacetate <=> IDP + Phosphoenolpyruvate + CO2 (R00726, EC 4.1.1.32). Catalysed by phosphoenolpyruvate carboxykinase (GTP): ATE48_10530.
* (S)-Malate <=> Fumarate. (S)-Malate <=> Fumarate + H2O (R01082, EC 4.2.1.2). Catalysed by fumarate hydratase, class II: fumC (ATE48_15590).
* (S)-Lactate => Pyruvate. (S)-Lactate + 2 Ferricytochrome c <=> Pyruvate + 2 Ferrocytochrome c + 2 H+ (R00196, EC 1.1.2.3). Catalysed by L-lactate dehydrogenase (cytochrome): ATE48_09620.
* (S)-Lactate => Acetate. (S)-Lactate + Oxygen <=> Acetate + CO2 + H2O (R00319, EC 1.13.12.4). Catalysed by lactate 2-monooxygenase: ATE48_15170.
* Acetaldehyde <=> Acetyl-CoA. Acetaldehyde + CoA + NAD+ <=> Acetyl-CoA + NADH + H+ (R00228, EC 1.2.1.10). Catalysed by acetaldehyde dehydrogenase: ATE48_17635.
* Acetaldehyde <=> Acetate. Acetaldehyde + NAD+ + H2O <=> Acetate + NADH + H+ (R00710, EC 1.2.1.3). Catalysed by aldehyde dehydrogenase (NAD+): ATE48_10815.
* Acetaldehyde <=> Acetate. Acetaldehyde + NADP+ + H2O <=> Acetate + NADPH + H+ (R00711, EC 1.2.1.-). Catalysed by aldehyde dehydrogenase: ATE48_11485.
* Ethanol <=> Acetaldehyde. Ethanol + NAD+ <=> Acetaldehyde + NADH + H+ (R00754, EC 1.1.1.1). Catalysed by S-(hydroxymethyl)glutathione dehydrogenase / alcohol dehydrogenase: ATE48_11760; alcohol dehydrogenase, propanol-preferring: ATE48_17030.
* (R)-S-Lactoylglutathione => (R)-Lactate. (R)-S-Lactoylglutathione + H2O <=> Glutathione + (R)-Lactate (R01736, EC 3.1.2.6). Catalysed by hydroxyacylglutathione hydrolase: ATE48_05385, ATE48_13820.
* (R)-S-Lactoylglutathione <=> Methylglyoxal. (R)-S-Lactoylglutathione <=> Glutathione + Methylglyoxal (R02530, EC 4.4.1.5). Catalysed by lactoylglutathione lyase: ATE48_04645.

Compounds on the reference map, across all species
Pyruvate; Acetyl-CoA; Acetate; Oxaloacetate; Succinate; Formate; Thiamin diphosphate; Phosphoenolpyruvate; Malonyl-CoA; Acetaldehyde; Fumarate; (S)-Malate; (S)-Lactate; Acetyl phosphate; (R)-Lactate; Acetoacetyl-CoA; (S)-Lactaldehyde; Ethanol; Methylglyoxal; (R)-Lactaldehyde; (R)-2-Hydroxybutane-1,2,4-tricarboxylate; (R)-2-Ethylmalate; alpha-Isopropylmalate; Acetylenedicarboxylate; (R)-S-Lactoylglutathione; 2-Hydroxyethylenedicarboxylate; 2-(alpha-Hydroxyethyl)thiamine diphosphate; Acetyl adenylate; 2-Propylmalate; Enzyme N6-(lipoyl)lysine; Enzyme N6-(dihydrolipoyl)lysine; [Dihydrolipoyllysine-residue acetyltransferase] S-acetyldihydrolipoyllysine

This pathway is Pyruvate metabolism - Candidatus Viadribacter manganicus.
KEGG pathway cbot00620
Class: Metabolism > Carbohydrate metabolism

Modules complete in this genome
* Pyruvate oxidation, pyruvate => acetyl-CoA (M00307)
* CAM (Crassulacean acid metabolism), light (M00169)

Related pathways
* Glycolysis / Gluconeogenesis; Citrate cycle (TCA cycle); Fatty acid biosynthesis; Alanine, aspartate and glutamate metabolism; Glycine, serine and threonine metabolism; Valine, leucine and isoleucine biosynthesis; Lysine biosynthesis; Glyoxylate and dicarboxylate metabolism; Propanoate metabolism; Butanoate metabolism; Nicotinate and nicotinamide metabolism
